Pathway: Streptomycin biosynthesis - Polynucleobacter paludilacus
KEGG pathway ppal00521
Organism: Polynucleobacter paludilacus (Prokaryotes > Bacteria > Betaproteobacteria > Polynucleobacter)
Projected from a reference pathway through KEGG orthologs, so not all of it need apply to this organism.
Class: Metabolism > Biosynthesis of other secondary metabolites

Streptomycin is an aminocyclitol-aminoglycoside antibiotic produced by Streptomyces griseus. Streptomycin consists of aminocyclitol (streptidine), 6-deoxyhexose (streptose), and N-methyl-L-glucosamine moieties, which are formed by independent biosynthetic pathways. All of the moieties are derived from D-glucose. The streptidine moiety is synthesized via myo-inositol, which is then oxidized at C-1 and transaminated to give scyllo-inosamine. After phosphorylation, the compound is transamidinated by arginine. The same procedure is repeated at the C-3 position. The streptose moiety is made from D-glucose via a dTDP-glucose pathway. The exact biosynthetic route for the N-methyl-L-glucosamine moiety is unknown, though the biosynthetic gene cluster have been proposed.

dTDP-L-Rha biosynthesis, Glc-1P => dTDP-L-Rha (module M00793, complete in this genome):
1) D-Glucose 1-phosphate => dTDP-glucose. dTTP + D-Glucose 1-phosphate <=> Diphosphate + dTDP-glucose (R02328, EC 2.7.7.24). Catalysed by glucose-1-phosphate thymidylyltransferase: rfbA (AOC06_01330).
2) dTDP-glucose => dTDP-4-oxo-6-deoxy-D-glucose. dTDP-glucose <=> dTDP-4-oxo-6-deoxy-D-glucose + H2O (R06513, EC 4.2.1.46). Catalysed by dTDP-glucose 4,6-dehydratase: rfbB (AOC06_01320).
3) dTDP-4-oxo-6-deoxy-D-glucose <=> dTDP-4-dehydro-beta-L-rhamnose (R06514, EC 5.1.3.13). Catalysed by dTDP-4-dehydrorhamnose 3,5-epimerase: rfbC (AOC06_01335).
4) dTDP-4-dehydro-beta-L-rhamnose => dTDP-L-rhamnose. dTDP-L-rhamnose + NADP+ <=> dTDP-4-dehydro-beta-L-rhamnose + NADPH + H+ (R02777, EC 1.1.1.133). Catalysed by dTDP-4-dehydrorhamnose reductase: rfbD (AOC06_01325).

Further reactions:
D-Glucose 1-phosphate <=> D-Glucose 6-phosphate (R08639, EC 5.4.2.2). Catalysed by phosphomannomutase / phosphoglucomutase: AOC06_05710.
1D-myo-Inositol 3-phosphate => myo-Inositol. 1D-myo-Inositol 3-phosphate + H2O <=> myo-Inositol + Orthophosphate (R01187, EC 3.1.3.25). Catalysed by myo-inositol-1(or 4)-monophosphatase: AOC06_04910.

Compounds on the reference map, across all species:
D-Glucose; D-Glucose 6-phosphate; D-Glucose 1-phosphate; myo-Inositol; Streptomycin; dTDP-4-dehydro-beta-L-rhamnose; 2,4,6/3,5-Pentahydroxycyclohexanone; dTDP-glucose; Streptidine 6-phosphate; Streptomycin 6-phosphate; 1-Amino-1-deoxy-scyllo-inositol; Dihydrostreptomycin 6-phosphate; 1-Amino-1-deoxy-scyllo-inositol 4-phosphate; 1-Guanidino-1-deoxy-scyllo-inositol 4-phosphate; 1D-1-Guanidino-3-amino-1,3-dideoxy-scyllo-inositol; dTDP-L-rhamnose; dTDP-L-dihydrostreptose; 1D-myo-Inositol 3-phosphate; 1-Guanidino-1-deoxy-scyllo-inositol; 1D-1-Guanidino-1-deoxy-3-dehydro-scyllo-inositol; O-(1->4)-alpha-L-Dihydrostreptosyl-streptidine 6-phosphate; NDP-N-methyl-L-glucosamine; N1-Amidinostreptamine 6-phosphate; dTDP-4-oxo-6-deoxy-D-glucose

Modules complete in this genome:
dTDP-L-Rha biosynthesis, Glc-1P => dTDP-L-Rha (M00793)

Related pathways:
Polyketide sugar unit biosynthesis
